Oxidative Phosphorylation in Lysinibacillus odysseyi 34hs 1 NBRC 100172
Subsystem of EMBL GEMs Lysinibacillus odysseyi 34hs 1 NBRC 100172, a genome-scale metabolic model of Lysinibacillus odysseyi 34hs 1 NBRC 100172. It holds 16 reactions and 20 genes.
The model file names no subsystems; reactions are grouped by the subsystem or pathway that their identifiers have in BiGG, VMH, KEGG or MetaCyc, so a group may be only a fragment of its pathway.

1. Calcium transport via ABC system, EC 3.6.3.8
   ATP [cytosol] + H2O [cytosol] + Calcium [extracellular space] => ADP [cytosol] + Calcium [cytosol] + H+ [cytosol] + Phosphate [cytosol]
   Genes: WP_036155091.1

2. Cytochrome c oxidase, synechocystis (2 protons)
   4 H+ [cytosol] + 0.5 O2 [periplasm] + 2 Ferrocytochrome c6 [periplasm] => 2 H+ [periplasm] + H2O [periplasm] + 2 Ferricytochrome c6 [periplasm]

3. Glycerol-3-phosphate dehydrogenase (ubiquinone-8)
   Glycerol 3-phosphate + Ubiquinone-8 => Dihydroxyacetone phosphate + Ubiquinol-8  (cytosol)
   Genes: WP_036158154.1

4. Glycerol-3-phosphate dehydrogenase (menaquinone-8)
   Glycerol 3-phosphate + Menaquinone 8 => Dihydroxyacetone phosphate + Menaquinol 8  (cytosol)
   Genes: WP_036158154.1

5. Glycerol-3-phosphate dehydrogenase (demethylmenaquinone-8), EC 1.1.99.5
   2-Demethylmenaquinone 8 + Glycerol 3-phosphate => 2-Demethylmenaquinol 8 + Dihydroxyacetone phosphate  (cytosol)
   Genes: WP_036158154.1

6. Glucose dehydrogenase (ubiquinone-8 as acceptor) (periplasm)
   Ubiquinone-8 [cytosol] + D-Glucose [periplasm] + H2O [periplasm] => Ubiquinol-8 [cytosol] + D-Gluconate [periplasm] + H+ [periplasm]
   Genes: WP_036154684.1

7. L-Lactate dehydrogenase (ubiquinone), EC 1.1.2.3
   L-Lactate + Ubiquinone-8 => Pyruvate + Ubiquinol-8  (cytosol)
   Genes: WP_036151533.1 and WP_036151534.1 and WP_036151535.1

8. Pyruvate oxidase
   H2O + Pyruvate + Ubiquinone-8 => Acetate + CO2 + Ubiquinol-8  (cytosol)
   Genes: WP_036158900.1

9. L-Lactate dehydrogenase (menaquinone), EC 1.1.2.3
   L-Lactate + Menaquinone 8 => Menaquinol 8 + Pyruvate  (cytosol)
   Genes: WP_036151533.1 and WP_036151534.1 and WP_036151535.1

10. NADH dehydrogenase (menaquinone-8 & 0 protons)
   H+ + Menaquinone 8 + NADH => Menaquinol 8 + NAD+  (cytosol)
   Genes: WP_036152946.1

11. NADPH Quinone Reductase (Ubiquinone-8)
   H+ + NADPH + Ubiquinone-8 => NADP+ + Ubiquinol-8  (cytosol)
   Genes: WP_081977946.1

12. NADPH Quinone Reductase (Menaquinone-8)
   H+ + Menaquinone 8 + NADPH => Menaquinol 8 + NADP+  (cytosol)
   Genes: WP_036152946.1

13. Nitrite Reductase (NADH), EC 1.7.1.4
   5 H+ + 3 NADH + Nitrite => 2 H2O + 3 NAD+ + Ammonium  (cytosol)
   Genes: WP_036153988.1

14. QRr
   H+ + NADPH + Ubiquinone => NADP+ + Ubiquinol  (cytosol)
   Genes: WP_036158953.1

15. Succinate dehyrdogenase
   FADH2 + Ubiquinone-8 => FAD + Ubiquinol-8  (cytosol)
   Genes: WP_036156392.1 and WP_036156394.1 and WP_036156396.1

16. Thioredoxin reductase (NADPH), EC 1.8.1.9
   H+ + NADPH + Oxidized thioredoxin => NADP+ + Reduced thioredoxin  (cytosol)
   Genes: WP_036154165.1 or WP_036155457.1 or WP_036156994.1 or WP_036157353.1 or WP_036158668.1 or WP_036158943.1

Genes: WP_036155091.1, WP_036158154.1, WP_036154684.1, WP_036151533.1, WP_036151534.1, WP_036151535.1, WP_036152946.1, WP_081977946.1, WP_036153988.1, WP_036158900.1, WP_036158953.1, WP_036156392.1, WP_036156394.1, WP_036156396.1, WP_036154165.1, WP_036155457.1, WP_036156994.1, WP_036157353.1, WP_036158668.1, WP_036158943.1